Organism: Oryza brachyantha
Source: MapMan bin assignment (PLAZA 5.0)

Genes assigned to this bin (1):
- LOC102707040 (protein DECREASED SIZE EXCLUSION LIMIT 1)

MapMan bin: Cell cycle organisation > mitosis and meiosis > sister chromatid separation > spindle assembly checkpoint machinery > checkpoint protein (TANMEI)
Identifier: 13.3.4.5.7
Parent bin: Cell cycle organisation > mitosis and meiosis > sister chromatid separation > spindle assembly checkpoint machinery
